A KEGG organism pathway
Organism: Corynebacterium doosanense (Prokaryotes > Bacteria > Actinomycetota > Corynebacterium)
The steps and any description are KEGG's general ones. This genome's genes are matched to them by orthology.

Reaction sequence 1 (genes listed for only part of it):
Step 1: GTP => Formamidopyrimidine nucleoside triphosphate. GTP + H2O <=> Formamidopyrimidine nucleoside triphosphate (R00428, EC 3.5.4.16). Catalysed by GTP cyclohydrolase IA: CDOO_11720.
Step 2: Formamidopyrimidine nucleoside triphosphate => 2,5-Diaminopyrimidine nucleoside triphosphate. Formamidopyrimidine nucleoside triphosphate + H2O <=> 2,5-Diaminopyrimidine nucleoside triphosphate + Formate (R05046, EC 3.5.4.16). Catalysed by GTP cyclohydrolase IA: CDOO_11720.
Step 3: 2,5-Diaminopyrimidine nucleoside triphosphate <=> 2,5-Diamino-6-(5'-triphosphoryl-3',4'-trihydroxy-2'-oxopentyl)-amino-4-oxopyrimidine (R05048, EC 3.5.4.16). Catalysed by GTP cyclohydrolase IA: CDOO_11720.
Step 4: 2,5-Diamino-6-(5'-triphosphoryl-3',4'-trihydroxy-2'-oxopentyl)-amino-4-oxopyrimidine => 7,8-Dihydroneopterin 3'-triphosphate. 7,8-Dihydroneopterin 3'-triphosphate + H2O <=> 2,5-Diamino-6-(5'-triphosphoryl-3',4'-trihydroxy-2'-oxopentyl)-amino-4-oxopyrimidine (R04639, EC 3.5.4.16). Catalysed by GTP cyclohydrolase IA: CDOO_11720.
Step 5: 7,8-Dihydroneopterin 3'-triphosphate => Dihydroneopterin phosphate. Reaction R04638. No gene is listed for this step.
Step 6: Dihydroneopterin phosphate => 7,8-Dihydroneopterin. Reaction R04621. No gene is listed for this step.
Alternative to steps 5-6: 7,8-Dihydroneopterin 3'-triphosphate => 7,8-Dihydroneopterin. 7,8-Dihydroneopterin 3'-triphosphate + 3 H2O <=> 7,8-Dihydroneopterin + 3 Orthophosphate (R04620, EC 3.1.3.1). Catalysed by alkaline phosphatase: CDOO_06845; alkaline phosphatase D: CDOO_03495, CDOO_09995, CDOO_12760.
Step 7: 7,8-Dihydroneopterin => 6-(Hydroxymethyl)-7,8-dihydropterin. 7,8-Dihydroneopterin <=> Glycolaldehyde + 6-(Hydroxymethyl)-7,8-dihydropterin (R03504, EC 4.1.2.25). Catalysed by 7,8-dihydroneopterin aldolase/epimerase/oxygenase: CDOO_11710.
Step 8: 6-(Hydroxymethyl)-7,8-dihydropterin => 6-Hydroxymethyl-7,8-dihydropterin diphosphate. ATP + 6-(Hydroxymethyl)-7,8-dihydropterin <=> AMP + 6-Hydroxymethyl-7,8-dihydropterin diphosphate (R03503, EC 2.7.6.3). Catalysed by 2-amino-4-hydroxy-6-hydroxymethyldihydropteridine diphosphokinase: CDOO_11705.
Step 9: From the product of step 7: 6-(Hydroxymethyl)-7,8-dihydropterin => Dihydropteroate. 6-(Hydroxymethyl)-7,8-dihydropterin + 4-Aminobenzoate <=> Dihydropteroate + H2O (R03066, EC 2.5.1.15). Catalysed by dihydropteroate synthase: CDOO_11715.
Step 10: From the product of step 8: 6-Hydroxymethyl-7,8-dihydropterin diphosphate => Dihydropteroate. 6-Hydroxymethyl-7,8-dihydropterin diphosphate + 4-Aminobenzoate <=> Diphosphate + Dihydropteroate (R03067, EC 2.5.1.15). Catalysed by dihydropteroate synthase: CDOO_11715.
Step 11: Dihydropteroate => Dihydrofolate. ATP + Dihydropteroate + L-Glutamate <=> ADP + Orthophosphate + Dihydrofolate (R02237, EC 6.3.2.12, 6.3.2.17). Catalysed by dihydrofolate synthase / folylpolyglutamate synthase: CDOO_10510.
Step 12: Dihydrofolate <=> Tetrahydrofolate. Tetrahydrofolate + NAD+ <=> Dihydrofolate + NADH + H+ (R00936, EC 1.5.1.3). Catalysed by dihydrofolate reductase: CDOO_04145. Alternatively: Tetrahydrofolate + NADP+ <=> Dihydrofolate + NADPH + H+ (R00939, EC 1.5.1.3). Catalysed by dihydrofolate reductase: CDOO_04145.

Reaction sequence 2 (genes listed for only part of it):
Step 1: GTP => (8S)-3',8-Cyclo-7,8-dihydroguanosine 5'-triphosphate. GTP + S-Adenosyl-L-methionine + Reduced acceptor <=> (8S)-3',8-Cyclo-7,8-dihydroguanosine 5'-triphosphate + 5'-Deoxyadenosine + L-Methionine + Acceptor (R09394, EC 4.1.99.22). Catalysed by GTP 3',8-cyclase: CDOO_05935.
Step 2: (8S)-3',8-Cyclo-7,8-dihydroguanosine 5'-triphosphate => Precursor Z. (8S)-3',8-Cyclo-7,8-dihydroguanosine 5'-triphosphate + H2O <=> Precursor Z + Diphosphate (R11372, EC 4.6.1.17). Catalysed by cyclic pyranopterin monophosphate synthase: CDOO_05925.
Step 3: Precursor Z => Molybdopterin. Precursor Z + 2 Thiocarboxy-[sulfur-carrier protein] <=> Molybdopterin + 2 Sulfur-carrier protein (R09395, EC 2.8.1.12). Catalysed by molybdopterin synthase catalytic subunit: CDOO_01260.
Step 4: Molybdopterin => Adenylated molybdopterin. Reaction R09726. No gene is listed for this step.
Step 5: Adenylated molybdopterin => Molybdoenzyme molybdenum cofactor. Adenylated molybdopterin + Molybdate <=> Molybdoenzyme molybdenum cofactor + AMP + H2O (R09735, EC 2.10.1.1). Catalysed by molybdopterin molybdotransferase: CDOO_01270, CDOO_04360, CDOO_05930.

Further reactions:
GTP => 2,5-Diamino-6-(5-phospho-D-ribosylamino)pyrimidin-4(3H)-one. GTP + 4 H2O <=> Formate + 2,5-Diamino-6-(5-phospho-D-ribosylamino)pyrimidin-4(3H)-one + 2 Orthophosphate (R00425, EC 3.5.4.25). Catalysed by 3,4-dihydroxy 2-butanone 4-phosphate synthase / GTP cyclohydrolase II: CDOO_07660.
7,8-Dihydroneopterin => 7,8-Dihydroxanthopterin. 7,8-Dihydroneopterin + Oxygen <=> 7,8-Dihydroxanthopterin + Formate + Glycolaldehyde (R11037, EC 1.13.11.81). Catalysed by 7,8-dihydroneopterin aldolase/epimerase/oxygenase: CDOO_11710.
7,8-Dihydroneopterin <=> 7,8-Dihydromonapterin (R11073, EC 5.1.99.8). Catalysed by 7,8-dihydroneopterin aldolase/epimerase/oxygenase: CDOO_11710.
Dihydrofolate <=> Folate. Dihydrofolate + NAD+ <=> Folate + NADH + H+ (R02235, EC 1.5.1.3). Catalysed by dihydrofolate reductase: CDOO_04145.
Folate => Tetrahydrofolate. Tetrahydrofolate + 2 NAD+ <=> Folate + 2 NADH + 2 H+ (R00937, EC 1.5.1.3). Catalysed by dihydrofolate reductase: CDOO_04145.
Tetrahydrofolate <=> THF-L-glutamate. ATP + Tetrahydrofolate + L-Glutamate <=> ADP + Orthophosphate + THF-L-glutamate (R00942, EC 6.3.2.17). Catalysed by dihydrofolate synthase / folylpolyglutamate synthase: CDOO_10510.
Folate => Tetrahydrofolate. Tetrahydrofolate + 2 NADP+ <=> Folate + 2 NADPH + 2 H+ (R00940, EC 1.5.1.3). Catalysed by dihydrofolate reductase: CDOO_04145.
Dihydrofolate <=> Folate. Dihydrofolate + NADP+ <=> Folate + NADPH + H+ (R02236, EC 1.5.1.3). Catalysed by dihydrofolate reductase: CDOO_04145.
7,8-Dihydrobiopterin => Tetrahydrobiopterin. Tetrahydrobiopterin + NADP+ <=> 7,8-Dihydrobiopterin + NADPH + H+ (R11765, EC 1.5.1.3). Catalysed by dihydrofolate reductase: CDOO_04145.
4-Amino-4-deoxychorismate => 4-Aminobenzoate. 4-Amino-4-deoxychorismate <=> 4-Aminobenzoate + Pyruvate (R05553, EC 4.1.3.38). Catalysed by 4-amino-4-deoxychorismate lyase: CDOO_11285.
THF-polyglutamate <=> THF-polyglutamate. ATP + THF-polyglutamate(n) + L-Glutamate <=> ADP + Orthophosphate + THF-polyglutamate(n+1) (R04241, EC 6.3.2.17). Catalysed by dihydrofolate synthase / folylpolyglutamate synthase: CDOO_10510.

This pathway is Folate biosynthesis - Corynebacterium doosanense.
KEGG pathway cdo00790
Class: Metabolism > Metabolism of cofactors and vitamins

Modules complete in this genome:
Tetrahydrofolate biosynthesis, GTP => THF (M00126)
